LOC106307184 targets (part 2 of 2)
Brassica oleracea, PlantRegMap

Genes with the motif in their promoter, continued:
LOC106311272, LOC106298217, LOC106296163, LOC106341757, LOC106307064, LOC106327378, LOC106304695, LOC106298486, LOC106324447, LOC106330584, LOC106325247, LOC106295273, LOC106306591, LOC106331345, LOC106300948, LOC106303710, LOC106312233, LOC106318021, LOC106325243, LOC106307999, LOC106307153, LOC106307100, LOC106292568, LOC106324804, LOC106292209,
LOC106334821, LOC106312190, LOC106325611, LOC106318689, LOC106319019, LOC106325128, LOC106327667, LOC106321234, LOC106298761, LOC106292886, TRNAI-AAU, TRNAK-UUU, LOC106318631, LOC106307488, LOC106305976, LOC106333636, LOC106332270, LOC106310253, LOC106310417, LOC106294867, LOC106333482, LOC106308388, LOC106324603, LOC106300296, LOC106312630,
LOC106336101, LOC106306833, LOC106316715, LOC106318273, LOC106325388, LOC106315127, LOC106327579, LOC106327158, LOC106334864, LOC106327750, LOC106337686, LOC106306221, LOC106328008, LOC106324316, LOC106341923, LOC106334958, LOC106344069, LOC106321130, LOC106312061, LOC106305521, LOC106310017, LOC106336590, LOC106294101, LOC106321910, LOC106329432,
LOC106339432, LOC106292462, LOC106311573, LOC106336657, LOC106295591, LOC106307467, LOC106324311, LOC106329149, LOC106304771, LOC106338445, LOC106321403, LOC106316046, LOC106297542, LOC106312631, LOC106308911, LOC106315708, LOC106325859, LOC106340644, LOC106320164, LOC106322572, LOC106342872, LOC106328773, LOC106299628, LOC106342720, LOC106322602,
LOC106293427, LOC106317659, LOC106326680, LOC106325974, LOC106314190, LOC106293233, LOC106323555, LOC106303318, LOC106310631, LOC106305222, LOC106302924, LOC106342235, LOC106299969, LOC106296356, LOC106312120, LOC106301472, LOC106337840, LOC106303511, LOC106317339, LOC106343604, LOC106314095, LOC106334824, LOC106296412, LOC106315071, LOC106294798,
LOC106303642, LOC106331046, LOC106320896, LOC106303403, LOC106316544, LOC106295253, LOC106341276, LOC106316037, LOC106339269, LOC106307041, LOC106313343, LOC106323424, LOC106340298, LOC106295999, LOC106310873, LOC106292641, LOC106315751, LOC106316181, LOC106294809, LOC106293338, LOC106331335, LOC106292620, LOC106308808, LOC106334468, LOC106331232,
LOC106315626, LOC106335504, LOC106328865, LOC106342114, LOC106327336, LOC106304094, LOC106318061, TRNAG-GCC, LOC106313888, LOC106312648, LOC106303760, LOC106298900, LOC106334174, LOC106310365, LOC106307646, LOC106333343, LOC106324858, LOC106344506, LOC106298936, LOC106312152, LOC106335734, LOC106293613, LOC106334170, LOC106329595, LOC106344680,
LOC106304598, LOC106312995, LOC106338337, LOC106298140, LOC106316892, LOC106302611, LOC106333642, LOC106323148, LOC106343507, LOC106296843, LOC106327475, LOC106321214, LOC106299507, LOC106303946, LOC106312036, LOC106294939, LOC106306155, LOC106333016, TRNAM-CAU, LOC106330862, LOC106299780, LOC106344539, LOC106325458, LOC106339266, LOC106342776,
LOC106339063, LOC106302248, LOC106343310, LOC106295542, LOC106311280, LOC106316536, LOC106301596, LOC106302672, LOC106311966, LOC106306728, LOC106311710, LOC106332854, LOC106322504, LOC106303096, LOC106326539, LOC106297394, LOC106343559, LOC106334939, LOC106327127, LOC106300746, LOC106337331, LOC106326218, LOC106293770, LOC106292874, LOC106334344,
LOC106304983, LOC106299942, LOC106339014, LOC106325456, LOC106339196, LOC106299277, LOC106341767, LOC106294951, LOC106295118, LOC106344428, LOC106326917, LOC106310888, LOC106307219, LOC106342695, LOC106332960, LOC106328188, LOC106316696, LOC106305284, LOC106335143, LOC106340796, LOC106302067, LOC106328387, LOC106310716, LOC106305198, LOC106301488,
LOC106309470, LOC106337716, LOC106310985, LOC106331181, LOC106303738, LOC106338839, LOC106316201, LOC106322747, LOC106302121, LOC106330261, LOC106343186, LOC106306701, LOC106335268, LOC106333632, LOC106340976, LOC106299033, LOC106309947, LOC106330189, LOC106313427, LOC106313036, LOC106335748, LOC106319369, LOC106300661, TRNAA-CGC, LOC106325722,
LOC106323058, LOC106300974, LOC106329701, LOC106316135, LOC106305337, LOC106310603, LOC106301845, LOC106310177, LOC106343309, LOC106312189, LOC106342704, LOC106310918, LOC106324086, LOC106325365, LOC106343425, LOC106342952, LOC106316821, LOC106311149, LOC106343126, LOC106336195, LOC106308196, LOC106292582, LOC106316608, LOC106312150, LOC106312798,
LOC106319349, LOC106344723, LOC106328070, LOC106327045, LOC106296935, LOC106298346, LOC106319985, LOC106321231, LOC106305862, LOC106307175, LOC106335098, LOC106320326, LOC106326407, LOC106302152, LOC106297718, LOC106304931, LOC106304677, LOC106323026, LOC106305892, LOC106323742, LOC106316238, LOC106343440, LOC106319374, LOC106344397, LOC106341373,
LOC106315869, LOC106311430, LOC106320763, LOC106330832, LOC106340215, LOC106332896, LOC106324837, LOC106297809, LOC106336170, LOC106307824, LOC106317774, LOC106338764, LOC106292456, LOC106301113, LOC106295610, LOC106296621, LOC106319108, LOC106340188, LOC106336155, LOC106295555, LOC106309505, LOC106340527, LOC106300787, LOC106317202, LOC106324498,
LOC106325689, LOC106340049, LOC106329133, LOC106326162, LOC106332719, LOC106322631, LOC106299352, LOC106338176, LOC106318658, LOC106311830, LOC106335724, LOC106305344, LOC106313211, LOC106297548, LOC106301941, LOC106344287, LOC106297047, LOC106315318, LOC106331004, LOC106340703, LOC106337399, LOC106324284, LOC106343962, LOC106337733, LOC106319076,
LOC106328814, LOC106306693, LOC106309166, LOC106292621, LOC106341884, LOC106298511, LOC106303394, LOC106336970, LOC106334394, LOC106335381, LOC106328942, LOC106328322, LOC106331178, LOC106333078, LOC106327335, LOC106310832, TRNAP-UGG, LOC106313103, LOC106296347, LOC106313194, LOC106342781, LOC106337718, LOC106327874, LOC106298662, LOC106328023,
LOC106337787, LOC106293204, LOC106313674, LOC106293152, LOC106340679, LOC106345087, LOC106294300, LOC106292611, LOC106312304, LOC106312056, LOC106320619, LOC106315050, LOC106313906, LOC106300193, LOC106296923, LOC106321975, LOC106327779, LOC106312130, LOC106300817, LOC106294663, LOC106311056, LOC106311082, LOC106309418, LOC106293418, LOC106302165,
LOC106293475, LOC106306349, LOC106332339, LOC106305154, LOC106342514, LOC106331225, LOC106319155, LOC106332185, LOC106334814, LOC106313779, LOC106318718, LOC106301513, LOC106342483, LOC106314962, LOC106324634, LOC106310790, LOC106308832, LOC106298892, LOC106318488, LOC106298448, LOC106335350, LOC106329799, LOC106330929, LOC106304678, LOC106333375,
LOC106319271, LOC106324719, LOC106341006, LOC106297107, LOC106342900, LOC106294693, LOC106311473, LOC106324866, LOC106296482, LOC106304733, LOC106303333, LOC106308230, LOC106312197, LOC106338282, LOC106315411, LOC106326127, LOC106319337, LOC106312029, LOC106306223, LOC106325678, LOC106313731, LOC106319228, LOC106306741, LOC106335173, LOC106307657,
LOC106326604, LOC106322591, LOC106342991, LOC106316800, LOC106317695, LOC106333555, LOC106328518, LOC106341960, LOC106294380, LOC106317104, LOC106335606, LOC106304675, LOC106344269, LOC106335501, LOC106310671, LOC106326588, LOC106314899, LOC106295194, LOC106295444, LOC106312836, LOC106299100, LOC106331360, LOC106299696, LOC106303671, LOC106329588,
LOC106320151, LOC106336899, LOC106305266, LOC106325720, LOC106306454, LOC106322453, LOC106300662, LOC106325040, LOC106337596, LOC106299253, LOC106339533, LOC106309863, LOC106328728, LOC106328556, LOC106341490, LOC106297072, LOC106338214, LOC106294789, LOC106331398, LOC106328316, LOC106293277, LOC106295960, LOC106296166, LOC106303934, LOC106304855,
LOC106313402, LOC106304389, LOC106333794, LOC106301315, LOC106333196, LOC106314646, LOC106310109, LOC106313503, LOC106292636, LOC106292587, LOC106292545, LOC106294334, LOC106324337, LOC106331911, LOC106303149, LOC106298862, LOC106344233, LOC106339424, LOC106344203, LOC106307161, LOC106307801, LOC106307850, LOC106334142, LOC106304856, LOC106327763,
TRNAE-CUC, LOC106294329, LOC106307845, LOC106297450, LOC106311538, LOC106336278, LOC106334220, LOC106310699, LOC106342522, LOC106338444, LOC106342606, LOC106305334, LOC106299568, LOC106295035, LOC106338307, LOC106295308, LOC106292520, LOC106334430, LOC106329651, LOC106296451, LOC106326529, LOC106301281, LOC106312488, LOC106297448, LOC106323009,
LOC106304860, LOC106336006, LOC106341089, LOC106311888, LOC106341150, LOC106298871, LOC106335546, LOC106328567, LOC106301037, LOC106299953, LOC106311298, LOC106335240, LOC106303503, LOC106343108, LOC106332717, LOC106306136, LOC106304121, LOC106312661, LOC106314891, LOC106322721, LOC106301908, LOC106319818, LOC106315980, LOC106332802, LOC106295423,
LOC106316899, LOC106304051, LOC106309634, LOC106310025, LOC106332110, LOC106316312, LOC106335616, LOC106324474, LOC106317626, LOC106313767, LOC106329963, LOC106304783, LOC106325443, LOC106326993, LOC106294189, LOC106328130, LOC106338768, LOC106297063, LOC106310969, LOC106304698, LOC106306244, LOC106311155, LOC106336615, LOC106343280, LOC106334124,
LOC106305796, LOC106304052, LOC106317205, LOC106324875, LOC106294112, LOC106312416, LOC106305062, LOC106335454, LOC106332504, LOC106299769, LOC106327384, LOC106334118, LOC106341417, LOC106334322, LOC106343899, LOC106340580, LOC106340862, LOC106335296, LOC106301962, LOC106304003, LOC106320327, LOC106330254, LOC106320739, LOC106293536, LOC106308267,
LOC106340604, LOC106294381, LOC106313631, LOC106339166, LOC106325606, LOC106318637, LOC106343996, LOC106316611, LOC106336853, LOC106339331, LOC106328589, LOC106292627, LOC106340380, LOC106296460, LOC106308233, LOC106320620, LOC106321483, LOC106324857, LOC106321728, LOC106342575, LOC106328655, LOC106301304, LOC106294552, LOC106326283, LOC106301553,
LOC106311089, LOC106298271, LOC106301431, LOC106326076, LOC106293117, LOC106298698, LOC106326703, LOC106308347, LOC106343442, LOC106293371, LOC106332639, LOC106299274, LOC106339132, LOC106330294, LOC106326753, LOC106322824, LOC106337073, LOC106343674, LOC106342601, LOC106292602, LOC106313695, LOC106298686, LOC106323374, LOC106319324, LOC106332266,
LOC106312117, LOC106332856, LOC106307742, LOC106323160, LOC106295847, LOC106304294, LOC106300254, LOC106317602, LOC106304525, LOC106343556, LOC106325518, LOC106309283, LOC106312644, LOC106332456, LOC106300259, LOC106292624, LOC106340274, LOC106322302, LOC106315701, LOC106315281, LOC106328841, LOC106297024, LOC106320690, LOC106307919, LOC106299773,
LOC106306765, LOC106323692, LOC106331804, LOC106335958, LOC106330800, LOC106307496, LOC106296220, LOC106294219, LOC106317828, LOC106298890, LOC106296088, LOC106321316, LOC106344304, LOC106304192, LOC106297098, LOC106310048, LOC106301016, LOC106336903, LOC106327410, LOC106294742, TRNAD-GUC, LOC106340507, LOC106313883, LOC106317936, LOC106341265,
LOC106320703, LOC106345138, LOC106299672, LOC106335253, LOC106300277, LOC106332376, LOC106336467, LOC106299605, LOC106337259, LOC106318828, LOC106310288, LOC106326003, LOC106302310, LOC106294231, LOC106311136, LOC106319791, LOC106318075, LOC106318303, LOC106327482, LOC106340203, LOC106317267, LOC106344127, LOC106315584, LOC106336289, LOC106304730,
LOC106331306, LOC106295388, LOC106310702, LOC106301225, LOC106307804, LOC106325204, LOC106306920, LOC106342237, LOC106321700, LOC106296131, LOC106320286, LOC106312812, LOC106304315, LOC106328074, LOC106301696, LOC106295070, LOC106327044, LOC106331489, LOC106320015, LOC106293017, LOC106301671, LOC106307832, LOC106343864, LOC106318503, LOC106300526,
LOC106294157, LOC106316170, LOC106340063, LOC106317898, LOC106319804, LOC106301108, LOC106312277, LOC106316485, LOC106327565, LOC106301289, LOC106327678, LOC106308282, LOC106342734, LOC106292776, LOC106342280, LOC106339715, LOC106337116, LOC106306740, LOC106316959, LOC106295232, LOC106331712, LOC106309384, LOC106324560, LOC106297694, LOC106307817,
LOC106340828, LOC106324652, LOC106319404, LOC106331175, LOC106305503, LOC106326749, LOC106339553, LOC106298234, LOC106299474, LOC106311487, LOC106305822, LOC106343982, LOC106300927, LOC106298213, LOC106336585, LOC106339880, LOC106313310, LOC106292317, LOC106328639, LOC106292699, LOC106344226, LOC106332931, LOC106326031, LOC106296353, LOC106302621,
LOC106343115, LOC106295730, LOC106327488, TRNAR-CCU, LOC106335073, LOC106300558, LOC106306140, LOC106310913, LOC106320815, LOC106334631, LOC106316417, LOC106298161, LOC106306955, LOC106335873, LOC106331756, LOC106300218, LOC106301008, LOC106318824, LOC106341931, LOC106319652, LOC106343797, LOC106323984, LOC106339227, LOC106295079, LOC106344320,
LOC106326021, LOC106325325, LOC106298159, LOC106338415, LOC106295808, LOC106292470, LOC106306324, LOC106299834, LOC106342125, TRNAV-CAC, LOC106313721, LOC106327024, LOC106314840, LOC106327786, LOC106315780, LOC106297037, LOC106296392, LOC106318112, LOC106306513, LOC106300327, LOC106299513, LOC106340483, LOC106328924, LOC106335346, LOC106306165,
LOC106331615, LOC106336531, LOC106333109, LOC106298804, LOC106321319, LOC106301144, LOC106325898, LOC106336425, LOC106317116, LOC106300511, LOC106329000, LOC106324746, LOC106295311, LOC106325743, LOC106307642, LOC106331324, LOC106324927, LOC106322942, LOC106321693, LOC106332667, LOC106307942, LOC106303244, LOC106326939, LOC106329302, LOC106318373,
LOC106306407, LOC106314655, LOC106299211, LOC106300759, LOC106342508, LOC106306594, LOC106308802, LOC106336777, LOC106305904, LOC106326627, LOC106322605, LOC106340198, LOC106312218, LOC106324335, LOC106322704, LOC106335849, LOC106343973, LOC106312059, LOC106343323, LOC106329865, LOC106313188, LOC106293405, LOC106315924, LOC106304712, LOC106341169,
LOC106336492, LOC106312421, LOC106309148, LOC106327441, LOC106339773, LOC106315241, LOC106326609, LOC106305365, cox1, LOC106305008, LOC106311006, LOC106331563, LOC106317326, LOC106311519, LOC106308322, LOC106333802, LOC106323268, LOC106297820, LOC106319361, LOC106342455, LOC106318619, LOC106332085, LOC106341657, LOC106333396, LOC106336971,
LOC106310072, LOC106308996, LOC106296389, LOC106306399, LOC106308224, LOC106343132, LOC106303840, LOC106304680, LOC106325288, LOC106331517, LOC106304486, LOC106293655, LOC106312675, LOC106303580, LOC106304930, LOC106310283, LOC106302975, LOC106301298, LOC106326669, LOC106334160, LOC106295424, LOC106344450, LOC106292741, LOC106298361, LOC106330043,
LOC106333256, LOC106323767, LOC106343521, LOC106295633, LOC106319702, LOC106339337, LOC106324685, LOC106335806, LOC106323513, LOC106318548, LOC106301848, LOC106336627, LOC106304386, LOC106293524, LOC106312948, LOC106295569, LOC106338525, LOC106326317, LOC106307299, LOC106293286, LOC106302197, LOC106334688, LOC106344545, LOC106309260, LOC106314080,
LOC106323583, LOC106333922, LOC106336150, LOC106337322, LOC106321107, LOC106318230, LOC106302249, LOC106310680, LOC106323213, LOC106333447, TRNAK-CUU, LOC106305243, LOC106301851, LOC106342236, LOC106294174, LOC106295362, LOC106293919, LOC106326300, LOC106337106, LOC106295448, LOC106301593, LOC106342193, LOC106327664, LOC106294486, LOC106338736,
LOC106310142, LOC106297986, LOC106306153, LOC106297313, LOC106316487, LOC106322635, TRNAS-AGA, LOC106333335, LOC106324441, LOC106294251, LOC106311498, LOC106342518, LOC106337463, LOC106320291, LOC106298485, LOC106297279, LOC106341821, LOC106328752, TRNAL-UAG, LOC106314064, LOC106335715, LOC106339135, LOC106308290, LOC106307052, LOC106317361,
LOC106327575, LOC106315636, LOC106295516, LOC106328182, LOC106315605, LOC106304411, LOC106309119, LOC106294038, LOC106335996, LOC106325505, LOC106313267, LOC106298009, LOC106299084, LOC106310368, LOC106308207, LOC106335460, LOC106332122, LOC106332041, LOC106324722, LOC106312017, LOC106337741, LOC106321407, LOC106335700, LOC106296497, LOC106335984,
LOC106305799, LOC106323594, LOC106324782, LOC106295518, LOC106292760, LOC106299982, LOC106329062, LOC106343444, LOC106318861, LOC106342258, LOC106343308, LOC106316355, LOC106327485, LOC106309664, LOC106342701, LOC106299981, LOC106344390, LOC106327864, LOC106324728, LOC106310120, LOC106298575, LOC106312490, LOC106319790, LOC106333987, LOC106337660,
LOC106305660, LOC106309828, LOC106333864, LOC106322987, LOC106295926, LOC106328369, LOC106314466, TRNAT-AGU, LOC106316667
